IP6 and IP7 transport between cytosol and nucleus

Organism: Gallus gallus
Source: Reactome R-GGA-1855229; GO: myo-inositol phosphate transport (GO:0033271)

Inferred computationally, by protein orthology, from the curated human pathway; names of forms and residue numbers follow that pathway's proteins.

Evidence (PubMed): 17412958, 11502751

Part of: Inositol phosphate metabolism

Steps (the source gives no order):

1. 1/3-PP-IP5 transports from the cytosol to the nucleus
Reaction: 1/3-PP-IP5 [cytosol] → 1/3-PP-IP5 [nucleoplasm]
Catalysed by: Nuclear Pore Complex (NPC) [nuclear envelope], narrow pore channel activity
Where:
  1/3-PP-IP5 = any of 1-PP-IP5, 3-PP-IP5
  1-PP-IP5 = 1-diphospho-1D-myo-inositol 2,3,4,5,6-pentakisphosphate(13-)
  3-PP-IP5 = 3-diphospho-1D-myo-inositol 1,2,4,5,6-pentakisphosphate(13-)
  Nuclear Pore Complex (NPC) = complex of 8 NUP98-4, 32 NUP88, 8 NUP153, 8 LOC776067, 16 NUP42, 32 Nup93 complex, 32 NUP50, 48 RAE1, 16 NUP188, 16 SEH1L-2, 8 NUP214, 32 NDC1, 32 Nup62 Complex, 8 AAAS(1-546), 32 Nup107-160 complex, 16 TPR, 16 NUP210, 16 POM121C
  Nup93 complex = complex of NUP205, NUP155, NUP93, NUP35
  Nup62 Complex = complex of NUP62 (NUP62CL), NUP54, NUP58-1 (RCJMB04_10d12)
  Nup107-160 complex = complex of NUP160, NUP43, SEC13, NUP85, NUP98-5, SEH1L-1, NUP37, NUP133, NUP107
Evidence (PubMed): 17412958, 11502751
Follows, from another pathway: IP6 is phosphorylated to 1-PP-IP5 by PPIP5K1/2 in the cytosol (in Synthesis of pyrophosphates in the cytosol); (PP)2-IP4 is dephosphorylated to 1/3-PP-IP5 by NUDT(1) in the cytosol (in Synthesis of pyrophosphates in the cytosol)
Leads on, in another pathway, to: 1-PP-IP5 is phosphorylated to 1,5-(PP)2-IP4 by IP6K1/2 in the nucleus (in Synthesis of IPs in the nucleus)

2. IP6 transports from the cytosol to the nucleus
Reaction: IP6 [cytosol] → IP6 [nucleoplasm]
Catalysed by: Nuclear Pore Complex (NPC) [nuclear envelope], narrow pore channel activity
Where:
  IP6 = myo-inositol hexakisphosphate(12-)
Evidence (PubMed): 11502751
Follows, from another pathway: I(1,3,4,5,6)P5 is phosphorylated to IP6 by IPPK in the cytosol (in Synthesis of pyrophosphates in the cytosol); 5-PP-IP5 is dephosphorylated to IP6 by NUDT(1) in the cytosol (in Synthesis of pyrophosphates in the cytosol); 1/3 PP-IP5 is dephosphorylated to IP6 by NUDT(1) in the cytosol (in Synthesis of pyrophosphates in the cytosol)
Leads on, in another pathway, to: IP6 is phosphorylated to 5-PP-IP5 by IP6K1/2 in the nucleus (in Synthesis of IPs in the nucleus)

Participating genes (29): AAAS, LOC776067, NDC1, NUP107, NUP133, NUP153, NUP155, NUP160, NUP188, NUP205, NUP210, NUP214, NUP35, NUP37, NUP42, NUP43, NUP50, NUP54, NUP62CL, NUP85, NUP88, NUP93, NUP98, POM121C, RAE1, RCJMB04_10d12, SEC13, SEH1L, TPR